Xylan degradation in Ruminiclostridium cellobioparum subsp. termitidis CT1112

Class: Glycan degradation. Proteins placed by automatic annotation (unreviewed entries).

Other members. Genes: CTER_4579 (S0FI87), CTER_3705 (S0FJT1), CTER_4680 (S0FMH3)
